Glutathione biosynthesis in Candida tropicalis MYA-3404

Class: Sulfur metabolism. Proteins placed by automatic annotation (unreviewed entries).

Sub-pathway: glutathione from L-cysteine and L-glutamate
Step 1 of 2: glutamate--cysteine ligase (EC 6.3.2.2). Genes: CTRG_03986 (C5MCN5)
  L-cysteine + L-glutamate + ATP = gamma-L-glutamyl-L-cysteine + ADP + phosphate + H(+) [RHEA:13285]
Step 2 of 2: glutathione synthase (EC 6.3.2.3). Genes: CTRG_03089 (C5MAJ7)
  gamma-L-glutamyl-L-cysteine + glycine + ATP = glutathione + ADP + phosphate + H(+) [RHEA:13557]
